One subsystem of EMBL GEMs Acetobacter nitrogenifigens DSM 23921 LMG 23498, a genome-scale metabolic model of Acetobacter nitrogenifigens DSM 23921 LMG 23498: 3 reactions and 4 genes.
The model file names no subsystems; reactions are grouped by the subsystem or pathway that their identifiers have in BiGG, VMH, KEGG or MetaCyc, so a group may be only a fragment of its pathway.

1. FMNH2 dependent monooxygenase
   Reduced FMN + O2 + Taurine → Aminoacetaldehyde + FMN + H+ + H2O + Sulfite  (cytosol)
   Genes: WP_026399023.1

2. Aminoacetaldehyde oxidation
   Aminoacetaldehyde + H2O + NAD+ → Glycine + 2 H+ + NADH  (cytosol)
   Genes: WP_035376581.1

3. Sulfite reductase (NADPH2), EC 1.8.1.2
   5 H+ + 3 NADPH + Sulfite → 3 H2O + Hydrogen sulfide + 3 NADP+  (cytosol)
   Genes: WP_026397197.1 and WP_051292231.1

Subsystem: Sulfur metabolism